Organism: Manihot esculenta
Source: CassavaCyc enzyme list, placed on PMN pathways by enzyme name (computationally predicted pathway/genome database)

Reactions in order:
1. GMP + H2O => guanosine + phosphate (EC 3.1.3.5)
   no enzyme is linked to this step in the database
2. guanosine + H2O => D-ribofuranose + guanine (EC 3.2.2.1)
   no enzyme is linked to this step in the database
3. H+ + H2O + guanine => xanthine + ammonium (EC 3.5.4.3)
   enzyme: guanine deaminase, encoded by Manes.08G127700, Manes.09G156700
4. xanthine + NAD+ + H2O <=> urate + NADH + H+ (EC 1.17.1.4)
   enzyme: xanthine:NAD+ oxidoreductase, encoded by Manes.06G165500

Genes (3): Manes.08G127700, Manes.09G156700, Manes.06G165500

This is the pathway guanosine nucleotides degradation II

Identifier: PWY-6606
Pathway class: Guanosine Nucleotide Degradation
Part of: superpathway of guanosine nucleotides degradation (plants)
Evidence in the reference record: computational

Summary (from the reference record of this pathway):
General Background The distinction between nucleoside degradation and salvage is not always straight forward. A general rule is that degradation pathways start with the nucleotide forms and convert them to simpler forms, eventually leading to complete mineralization, while salvage pathways start with either the nucleoside or the free base form, and convert those to the nucleotide forms. Nucleotide recycling is achieved by a combination of both types - a nucleotide is partially degraded via a degradation pathway, but the products are shuttled into a salvage pathway rather then towrds complete mineralization. About This Pathway In most plants, purine nucleotides are completely degraded to CO2 and ammonia via the ureides S-allantoin and allantoate. This degradation proceeds via the intermediates xanthine and urate. The initial step of GMP degradation in this pathway is the conversion of GMP to guanosine, which can be degraded to xanthine via guanine. The enzyme that converts guanosine to guanine, guanosine deaminase, has been reported in fungi [PMID 7551735] and green plants. A different route from guanosine to xanthine is described in guanosine nucleotides degradation I. xanthine is converted to urate by xanthine dehydrogenase [PMID 14726515], and the latter is converted to S-allantoin as described in urate degradation to allantoin. This plant/fungal pathway is very similar to that found in mammals. However, mammals do not have the enzyme guanosine deaminase (EC 3.5.4.15) and instead use purine nucleoside phosphorylase (EC 2.4.2.1) [PMID 14725335] (see pathway guanosine nucleotides degradation III).
